Carbohydrates and related molecules in Sphaerochaeta coccoides DSM 17374
Subsystem of EMBL GEMs Sphaerochaeta coccoides DSM 17374, a genome-scale metabolic model of Sphaerochaeta coccoides DSM 17374. It holds 6 reactions and 5 genes.
The model file names no subsystems; reactions are grouped by the subsystem or pathway that their identifiers have in BiGG, VMH, KEGG or MetaCyc, so a group may be only a fragment of its pathway.

1. Aldehyde dehydrogenase  aminoacetaldehyde  NAD (ALDD31_1)
   H2O + NAD+ + Aminoacetaldehyde → Glycine + H+ + NADH  (cytosol)

2. Arabinose reductase (ARABRr), EC 1.1.1.2, 1.1.1.21
   L-Arabinose + H+ + NADPH ⇌ NADP+ + L Arabinitol  (cytosol)
   Genes: WP_041395952.1

3. Gluconokinase (GNKr), EC 2.7.1.12
   ATP + D Gluconate → 6-Phospho-D-gluconate + ADP + H+  (cytosol)
   Genes: WP_013738656.1

4. Alpha N arabinofuranosidase (LAAF)
   3 H2O + Alpha L Arabinan → 3 L-Arabinose  (extracellular space)
   Genes: WP_013738966.1

5. Maltodextrin glucosidase  dextrin (MLTG6)
   2 H2O + Dextrin → 2 D-Glucose  (cytosol)
   Genes: WP_013739389.1

6. B phosphoglucomutase (PGMT_B), EC 5.4.2.6
   Beta D glucose 6 phosphate ⇌ Beta D Glucose 1 phosphate  (cytosol)
   Genes: WP_013740134.1